Ligases: forming carbon-nitrogen bonds (EC 6.3) in the metabolic network rhea_ASPFU of Aspergillus fumigatus (strain ATCC MYA-4609 / CBS 101355 / FGSC A1100 / Af293) (Neosartorya fumigata)

- carbamoyl-phosphate synthase (glutamine-hydrolyzing): L-glutamine + H2O <=> NH4(+) + L-glutamate [generic compartment 1]. Genes: cpa1. EC 6.3.5.5
- glutaminyl-tRNA synthase (glutamine-hydrolyzing): L-glutamyl-tRNA(Gln) + ATP + L-glutamine + H2O <=> ADP + L-glutamate + L-Glutaminyl-tRNA(Gln) + phosphate [generic compartment 1]. Genes: AFUA_3G04130 or AFUA_3G11440. EC 6.3.5.7
- GMP synthase (glutamine-hydrolyzing): GMP + diphosphate + AMP + 2 H(+) + L-glutamate <=> XMP + ATP + L-glutamine + H2O [generic compartment 1]. Genes: gua1. EC 6.3.5.2
- adenylosuccinate synthase: IMP + GTP + L-aspartate + 2 H(+) <=> GDP + N6-(1,2-Dicarboxyethyl)-AMP + phosphate [generic compartment 1]. Genes: adB. EC 6.3.4.4
- carbamoyl-phosphate synthase (glutamine-hydrolyzing): hydrogencarbonate + 2 ATP + L-glutamine + H2O <=> 2 ADP + carbamoyl phosphate + 2 H(+) + L-glutamate + phosphate [generic compartment 1]. Genes: cpa1. EC 6.3.5.5
